Organism: Phaseolus vulgaris
Source: PlantRegMap
Method: promoter motif matches that lie in conserved elements or pass the FunTFBS conservation filter

Targets with a functional binding site (FunTFBS) (11):
Phvul.002G148100, Phvul.002G151500, Phvul.004G013000, Phvul.004G099500, Phvul.004G119400, Phvul.005G132700, Phvul.006G139800, Phvul.006G198000, Phvul.007G218200, Phvul.008G070500, Phvul.008G243000

Targets with a motif in a conserved element (30):
Phvul.001G050500, Phvul.001G059900, Phvul.001G117500, Phvul.001G148800, Phvul.002G044400, Phvul.002G077900, Phvul.002G148900, Phvul.002G219600, Phvul.002G222100, Phvul.002G276200, Phvul.002G331200, Phvul.003G179200, Phvul.003G210600, Phvul.004G107300, Phvul.006G045200, Phvul.006G158200, Phvul.007G006000, Phvul.007G055300, Phvul.007G055400, Phvul.007G095300, Phvul.007G236800, Phvul.008G003200, Phvul.009G012500, Phvul.009G086900, Phvul.009G105400,
Phvul.009G188400, Phvul.009G261100, Phvul.010G115300, Phvul.011G079300, Phvul.011G127700

Regulon: Phvul.006G139200 targets
